ADP-L-glycero-beta-D-manno-heptose biosynthesis in Marinomonas profundi

Class: Nucleotide-sugar biosynthesis. Proteins placed by automatic annotation (unreviewed entries).

Sub-pathway: ADP-L-glycero-beta-D-manno-heptose from D-glycero-beta-D-manno-heptose 7-phosphate
Step 1 of 4: D-glycero-beta-D-manno-heptose-7-phosphate kinase (EC 2.7.1.167); D-glycero-beta-D-manno-heptose 1-phosphate adenylyltransferase (EC 2.7.7.70). Genes: hldE (HGG82_02565, A0A847QZS8)
  D-glycero-beta-D-manno-heptose 7-phosphate + ATP = D-glycero-beta-D-manno-heptose 1,7-bisphosphate + ADP + H(+) [RHEA:27473]
  D-glycero-beta-D-manno-heptose 1-phosphate + ATP + H(+) = ADP-D-glycero-beta-D-manno-heptose + diphosphate [RHEA:27465]
Step 4 of 4: ADP-glyceromanno-heptose 6-epimerase (EC 5.1.3.20). Genes: rfaD (HGG82_02555, A0A847R2H4)
  ADP-D-glycero-beta-D-manno-heptose = ADP-L-glycero-beta-D-manno-heptose [RHEA:17577]
